Organism: Olea europaea
Source: MapMan bin assignment (PLAZA 5.0)

TRNA deaminase (3):
Oeu056356.1, Oeu056357.1, Oeu056358.1

TAD2-TAD3 tRNA deaminase complex (4):
Oeu005620.2, Oeu009445.1, Oeu019017.1, Oeu064557.2

MapMan bin: RNA processing > RNA modification > adenosine deamination
Identifier: 16.5.1
Parent bin: RNA processing > RNA modification
Child terms with annotated genes: RNA processing > RNA modification > adenosine deamination > tRNA adenosine deaminase (TAD1) (3); RNA processing > RNA modification > adenosine deamination > TAD2-TAD3 tRNA adenosine deaminase complex (4)
